One subsystem of AGORA2 Neisseria flavescens NRL30031 H210, a genome-scale metabolic model of Neisseria flavescens NRL30031 H210, version 2.01: 144 reactions and 50 genes (part 2 of 2).
Reactions are grouped by the subsystem they have in other AGORA2 strains.

71. anteisopentadecanoyl-Phosphatidylglycerophosphate phosphohydrolase, EC 3.1.3.27
   H2O + Phosphatidylglycerophosphate (12-methyl-tetradecanoyl, anteiso-C15) → Phosphatidylglycerol (12-methyl-tetradecanoyl, anteiso-C15) + phosphate  (cytoplasm)
   Genes: FAH67_RS06620 [WP_039864429.1] or NEIFLAOT_RS10435

72. anteisopentadecanoyl-CDPdiacylglycerol-serine O-phosphatidyltransferase, EC 2.7.8.8
   CDP-1,2-dianteisopentadecanoylglycerol (12-methyl-tetradecanoyl, anteiso-C15) + L-serine → CMP + H+ + Phosphatidylserine (12-methyl-tetradecanoyl, anteiso-C15)  (cytoplasm)
   Genes: NEIFLAOT_RS07165 or pssA [WP_003680954.1]

73. anteisopentadecanoyl-phosphatidylserine decarboxylase, EC 4.1.1.65
   H+ + Phosphatidylserine (12-methyl-tetradecanoyl, anteiso-C15) → CO2 + Phosphatidylethanolamine (12-methyl-tetradecanoyl, anteiso-C15)  (cytoplasm)
   Genes: NEIFLAOT_RS00435 or FAH67_RS01040 [WP_003678811.1]

74. anteisopentadecanoyl-glycerol-3-phosphate O-acyltransferase, EC 2.3.1.15
   fa4coa,Anteiso-C15:0 CoA Anteisopentadecanoyl-CoA + Glycerol 3-phosphate + H+ → 1-anteisopentadecanoyl-sn-glycerol 3-phosphate (12-methyl-tetradecanoyl, anteiso-C15) + CoA  (cytoplasm)
   Genes: plsY [WP_004464185.1] or (NEIFLAOT_RS02560 and NEIFLAOT_RS09670)

75. anteisoheptadecanoyl-1-acylglycerol-3-phosphate O-acyltransferase, EC 2.3.1.51
   1-anteisoheptadecanoyl-sn-glycerol 3-phosphate (14-methyl-hexadecanoyl, anteiso-C17) + fa12coa,Anteiso-C17:0 CoA Anteisoheptadecanoyl-CoA → CoA + 1,2-dianteisoheptadecanoyl-sn-glycerol 3-phosphate (14-methyl-hexadecanoyl, anteiso-C17)  (cytoplasm)
   Genes: NEIFLAOT_RS05070 or NEIFLAOT_RS07475 or NEIFLAOT_RS02665 or NEIFLAOT_RS06795 or FAH67_RS05445 [WP_004464208.1] or FAH67_RS10685 [WP_003680357.1]

76. anteisoheptadecanoyl-phosphatidate cytidylyltransferase, EC 2.7.7.41
   CTP + H+ + 1,2-dianteisoheptadecanoyl-sn-glycerol 3-phosphate (14-methyl-hexadecanoyl, anteiso-C17) → CDP-1,2-dianteisoheptadecanoylglycerol (14-methyl-hexadecanoyl, anteiso-C17) + Diphosphate  (cytoplasm)
   Genes: NEIFLAOT_RS08725 or FAH67_RS08800 [WP_003681693.1] or FAH67_RS07370 [WP_003680860.1] or NEIFLAOT_RS06800

77. anteisoheptadecanoyl-CDPdiacylglycerolsn-glycerol-3-phosphate 3-phosphatidyltransferase, EC 2.7.8.5
   CDP-1,2-dianteisoheptadecanoylglycerol (14-methyl-hexadecanoyl, anteiso-C17) + Glycerol 3-phosphate → CMP + H+ + Phosphatidylglycerophosphate (14-methyl-hexadecanoyl, anteiso-C17)  (cytoplasm)
   Genes: pgsA [WP_003679552.1] or NEIFLAOT_RS02145 or NEIFLAOT_RS02140 or NEIFLAOT_RS06745

78. anteisoheptadecanoyl-Phosphatidylglycerophosphate phosphohydrolase, EC 3.1.3.27
   H2O + Phosphatidylglycerophosphate (14-methyl-hexadecanoyl, anteiso-C17) → Phosphatidylglycerol (14-methyl-hexadecanoyl, anteiso-C17) + phosphate  (cytoplasm)
   Genes: NEIFLAOT_RS10435 or FAH67_RS06620 [WP_039864429.1]

79. anteisoheptadecanoyl-CDPdiacylglycerol-serine O-phosphatidyltransferase, EC 2.7.8.8
   CDP-1,2-dianteisoheptadecanoylglycerol (14-methyl-hexadecanoyl, anteiso-C17) + L-serine → CMP + H+ + Phosphatidylserine (14-methyl-hexadecanoyl, anteiso-C17)  (cytoplasm)
   Genes: pssA [WP_003680954.1] or NEIFLAOT_RS07165

80. anteisoheptadecanoyl-phosphatidylserine decarboxylase, EC 4.1.1.65
   H+ + Phosphatidylserine (14-methyl-hexadecanoyl, anteiso-C17) → CO2 + Phosphatidylethanolamine (14-methyl-hexadecanoyl, anteiso-C17)  (cytoplasm)
   Genes: FAH67_RS01040 [WP_003678811.1] or NEIFLAOT_RS00435

81. anteisoheptadecanoyl-glycerol-3-phosphate O-acyltransferase, EC 2.3.1.15
   fa12coa,Anteiso-C17:0 CoA Anteisoheptadecanoyl-CoA + Glycerol 3-phosphate → 1-anteisoheptadecanoyl-sn-glycerol 3-phosphate (14-methyl-hexadecanoyl, anteiso-C17) + CoA  (cytoplasm)
   Genes: plsY [WP_004464185.1] or (NEIFLAOT_RS09670 and NEIFLAOT_RS02560)

82. N-Acyl-L-amino-acid amidohydrolase
   N-Acyl-L-amino acid + H2O ⇌ R total + H+ + L-2-Amino acid  (cytoplasm)
   Genes: dapE [WP_003679310.1]

83. 6-carboxyhexanoate-CoA ligase, EC 6.2.1.14
   ATP + CoA + Pimelate → AMP + Pimeloyl-CoA + Diphosphate  (cytoplasm)

84. Choline dehydrogenase (NADP)
   Choline + NADP+ ⇌ betaine aldehyde + H+ + NADPH  (cytoplasm)
   Genes: NEIFLAOT_RS03365 or NEIFLAOT_RS08155 or NEIFLAOT_RS07900 or FAH67_RS01515 [WP_003679910.1]

85. CTP:D-fructose-6-phosphate 1-phosphotransferase
   CTP + D-Fructose 6-phosphate ⇌ CDP + D-Fructose 1,6-bisphosphate + H+  (cytoplasm)
   Genes: NEIFLAOT_RS09255

86. diacylglycerol kinase (n-C12:0), EC 2.7.1.107
   1,2-Diacyl-sn-glycerol (didodecanoyl, n-C12:0) + ATP → ADP + H+ + 1,2-didodecanoyl-sn-glycerol 3-phosphate  (cytoplasm)
   Genes: WP_050772640.1 or NEIFLAOT_RS09210 or WP_003679930.1

87. CDP-diacylglycerol synthetase (n-C12:0), EC 2.7.7.41
   CTP + H+ + 1,2-didodecanoyl-sn-glycerol 3-phosphate → CDP-1,2-didodecanoylglycerol + Diphosphate  (cytoplasm)
   Genes: NEIFLAOT_RS08725 or FAH67_RS07370 [WP_003680860.1] or FAH67_RS08800 [WP_003681693.1] or NEIFLAOT_RS06800

88. Phosphatidylglycerol synthase (n-C12:0), EC 2.7.8.5
   CDP-1,2-didodecanoylglycerol + Glycerol 3-phosphate → CMP + H+ + Phosphatidylglycerophosphate (didodecanoyl, n-C12:0)  (cytoplasm)
   Genes: NEIFLAOT_RS06745 or NEIFLAOT_RS02140 or NEIFLAOT_RS02145 or pgsA [WP_003679552.1]

89. phosphatidylglycerol phosphate phosphatase (n-C14:0), EC 3.1.3.27
   H2O + Phosphatidylglycerophosphate (didodecanoyl, n-C12:0) → Phosphatidylglycerol (didodecanoyl, n-C12:0) + phosphate  (cytoplasm)
   Genes: NEIFLAOT_RS10435 or FAH67_RS06620 [WP_039864429.1]

90. Phosphatidylserine syntase (n-C12:0), EC 2.7.8.8
   CDP-1,2-didodecanoylglycerol + L-serine → CMP + H+ + phosphatidylserine (didodecanoyl, n-C12:0)  (cytoplasm)
   Genes: NEIFLAOT_RS07165 or pssA [WP_003680954.1]

91. Phosphatidylserine decarboxylase (n-C12:0), EC 4.1.1.65
   H+ + phosphatidylserine (didodecanoyl, n-C12:0) → CO2 + phosphatidylethanolamine (didodecanoyl, n-C12:0)  (cytoplasm)
   Genes: NEIFLAOT_RS00435 or FAH67_RS01040 [WP_003678811.1]

92. diacylglycerol kinase (n-C14:0), EC 2.7.1.107
   1,2-Diacyl-sn-glycerol (ditetradecanoyl, n-C14:0) + ATP → ADP + H+ + 1,2-ditetradecanoyl-sn-glycerol 3-phosphate  (cytoplasm)
   Genes: NEIFLAOT_RS09210 or WP_003679930.1 or WP_050772640.1

93. diacylglycerol kinase (n-C14:1), EC 2.7.1.107
   1,2-Diacyl-sn-glycerol (ditetradec-7-enoyl, n-C14:1) + ATP → ADP + H+ + 1,2-ditetradec-7-enoyl-sn-glycerol 3-phosphate  (cytoplasm)
   Genes: WP_003679930.1 or NEIFLAOT_RS09210 or WP_050772640.1

94. CDP-diacylglycerol synthetase (n-C14:1), EC 2.7.7.41
   CTP + H+ + 1,2-ditetradec-7-enoyl-sn-glycerol 3-phosphate → CDP-1,2-ditetradec-7-enoylglycerol + Diphosphate  (cytoplasm)
   Genes: NEIFLAOT_RS06800 or FAH67_RS08800 [WP_003681693.1] or FAH67_RS07370 [WP_003680860.1] or NEIFLAOT_RS08725

95. Phosphatidylglycerol synthase (n-C14:1), EC 2.7.8.5
   CDP-1,2-ditetradec-7-enoylglycerol + Glycerol 3-phosphate → CMP + H+ + Phosphatidylglycerophosphate (ditetradec-7-enoyl, n-C14:1)  (cytoplasm)
   Genes: NEIFLAOT_RS02145 or pgsA [WP_003679552.1] or NEIFLAOT_RS06745 or NEIFLAOT_RS02140

96. phosphatidylglycerol phosphate phosphatase (n-C14:1), EC 3.1.3.27
   H2O + Phosphatidylglycerophosphate (ditetradec-7-enoyl, n-C14:1) → Phosphatidylglycerol (ditetradec-7-enoyl, n-C14:1) + phosphate  (cytoplasm)
   Genes: FAH67_RS06620 [WP_039864429.1] or NEIFLAOT_RS10435

97. Phosphatidylserine syntase (n-C14:1), EC 2.7.8.8
   CDP-1,2-ditetradec-7-enoylglycerol + L-serine → CMP + H+ + phosphatidylserine (ditetradec-7-enoyl, n-C14:1)  (cytoplasm)
   Genes: pssA [WP_003680954.1] or NEIFLAOT_RS07165

98. Phosphatidylserine decarboxylase (n-C14:1), EC 4.1.1.65
   H+ + phosphatidylserine (ditetradec-7-enoyl, n-C14:1) → CO2 + phosphatidylethanolamine (ditetradec-7-enoyl, n-C14:1)  (cytoplasm)
   Genes: FAH67_RS01040 [WP_003678811.1] or NEIFLAOT_RS00435

99. diacylglycerol kinase (n-C16:0), EC 2.7.1.107
   1,2-Diacyl-sn-glycerol (dihexadecanoyl, n-C16:0) + ATP → ADP + H+ + 1,2-dihexadecanoyl-sn-glycerol 3-phosphate  (cytoplasm)
   Genes: NEIFLAOT_RS09210 or WP_003679930.1 or WP_050772640.1

100. diacylglycerol kinase (n-C16:1), EC 2.7.1.107
   1,2-Diacyl-sn-glycerol (dihexadec-9-enoyl, n-C16:1) + ATP → ADP + H+ + 1,2-dihexadec-9-enoyl-sn-glycerol 3-phosphate  (cytoplasm)
   Genes: WP_003679930.1 or NEIFLAOT_RS09210 or WP_050772640.1

101. CDP-diacylglycerol synthetase (n-C16:1), EC 2.7.7.41
   CTP + H+ + 1,2-dihexadec-9-enoyl-sn-glycerol 3-phosphate → CDP-1,2-dihexadec-9-enoylglycerol + Diphosphate  (cytoplasm)
   Genes: NEIFLAOT_RS06800 or NEIFLAOT_RS08725 or FAH67_RS07370 [WP_003680860.1] or FAH67_RS08800 [WP_003681693.1]

102. Phosphatidylglycerol synthase (n-C16:1), EC 2.7.8.5
   CDP-1,2-dihexadec-9-enoylglycerol + Glycerol 3-phosphate → CMP + H+ + Phosphatidylglycerophosphate (dihexadec-9-enoyl, n-C16:1)  (cytoplasm)
   Genes: NEIFLAOT_RS02145 or pgsA [WP_003679552.1] or NEIFLAOT_RS06745 or NEIFLAOT_RS02140

103. phosphatidylglycerol phosphate phosphatase (n-C16:1), EC 3.1.3.27
   H2O + Phosphatidylglycerophosphate (dihexadec-9-enoyl, n-C16:1) → Phosphatidylglycerol (dihexadec-9-enoyl, n-C16:1) + phosphate  (cytoplasm)
   Genes: FAH67_RS06620 [WP_039864429.1] or NEIFLAOT_RS10435

104. Phosphatidylserine syntase (n-C16:1), EC 2.7.8.8
   CDP-1,2-dihexadec-9-enoylglycerol + L-serine → CMP + H+ + phosphatidylserine (dihexadec-9-enoyl, n-C16:1)  (cytoplasm)
   Genes: pssA [WP_003680954.1] or NEIFLAOT_RS07165

105. Phosphatidylserine decarboxylase (n-C16:1), EC 4.1.1.65
   H+ + phosphatidylserine (dihexadec-9-enoyl, n-C16:1) → CO2 + phosphatidylethanolamine (dihexadec-9enoyl, n-C16:1)  (cytoplasm)
   Genes: FAH67_RS01040 [WP_003678811.1] or NEIFLAOT_RS00435

106. diacylglycerol kinase (n-C18:0), EC 2.7.1.107
   1,2-Diacyl-sn-glycerol (dioctadecanoyl, n-C18:0) + ATP → ADP + H+ + 1,2-dioctadecanoyl-sn-glycerol 3-phosphate  (cytoplasm)
   Genes: WP_050772640.1 or WP_003679930.1 or NEIFLAOT_RS09210

107. diacylglycerol kinase (n-C18:1), EC 2.7.1.107
   1,2-Diacyl-sn-glycerol (dioctadec-11-enoyl, n-C18:1) + ATP → ADP + H+ + 1,2-dioctadec-11-enoyl-sn-glycerol 3-phosphate  (cytoplasm)
   Genes: WP_003679930.1 or NEIFLAOT_RS09210 or WP_050772640.1

108. CDP-diacylglycerol synthetase (n-C18:1), EC 2.7.7.41
   CTP + H+ + 1,2-dioctadec-11-enoyl-sn-glycerol 3-phosphate → CDP-1,2-dioctadec-11-enoylglycerol + Diphosphate  (cytoplasm)
   Genes: NEIFLAOT_RS06800 or FAH67_RS07370 [WP_003680860.1] or FAH67_RS08800 [WP_003681693.1] or NEIFLAOT_RS08725

109. Phosphatidylglycerol synthase (n-C18:1), EC 2.7.8.5
   CDP-1,2-dioctadec-11-enoylglycerol + Glycerol 3-phosphate → CMP + H+ + Phosphatidylglycerophosphate (dioctadec-11-enoyl, n-C18:1)  (cytoplasm)
   Genes: pgsA [WP_003679552.1] or NEIFLAOT_RS02145 or NEIFLAOT_RS02140 or NEIFLAOT_RS06745

110. phosphatidylglycerol phosphate phosphatase (n-C18:1), EC 3.1.3.27
   H2O + Phosphatidylglycerophosphate (dioctadec-11-enoyl, n-C18:1) → Phosphatidylglycerol (dioctadec-11-enoyl, n-C18:1) + phosphate  (cytoplasm)
   Genes: FAH67_RS06620 [WP_039864429.1] or NEIFLAOT_RS10435

111. Phosphatidylserine syntase (n-C18:1), EC 2.7.8.8
   CDP-1,2-dioctadec-11-enoylglycerol + L-serine → CMP + H+ + phosphatidylserine (dioctadec-11-enoyl, n-C18:1)  (cytoplasm)
   Genes: NEIFLAOT_RS07165 or pssA [WP_003680954.1]

112. Phosphatidylserine decarboxylase (n-C18:1), EC 4.1.1.65
   H+ + phosphatidylserine (dioctadec-11-enoyl, n-C18:1) → CO2 + phosphatidylethanolamine (dioctadec-11-enoyl, n-C18:1)  (cytoplasm)
   Genes: FAH67_RS01040 [WP_003678811.1] or NEIFLAOT_RS00435

113. Ethanolamine-Phosphate Cytidylyltransferase, EC 2.7.7.14
   (2-Aminoethyl)phosphonate + CTP + H+ → CMP-2-aminoethylphosphonate + Diphosphate  (cytoplasm)
   Genes: NEIFLAOT_RS10740

114. glycerol-3-phosphate acyltransferase (C12:0), EC 2.3.1.15
   Dodecanoyl-ACP (n-C12:0ACP) + Glycerol 3-phosphate → 1-acyl-sn-glycerol 3-phosphate(2-) + acyl carrier protein  (cytoplasm)
   Genes: plsY [WP_004464185.1] or (NEIFLAOT_RS09670 and NEIFLAOT_RS02560)

115. 1-tetradecanoyl-sn-glycerol 3-phosphate O-acyltransferase (n-C12:0), EC 2.3.1.51
   1-acyl-sn-glycerol 3-phosphate(2-) + Dodecanoyl-ACP (n-C12:0ACP) → acyl carrier protein + 1,2-didodecanoyl-sn-glycerol 3-phosphate  (cytoplasm)
   Genes: NEIFLAOT_RS07475 or NEIFLAOT_RS02665 or NEIFLAOT_RS05070 or NEIFLAOT_RS06795 or FAH67_RS10685 [WP_003680357.1] or FAH67_RS05445 [WP_004464208.1]

116. glycerol-3-phosphate acyltransferase (C14:0), EC 2.3.1.15
   Glycerol 3-phosphate + Myristoyl-ACP (n-C14:0ACP) → 1-tetradecanoyl-sn-glycerol 3-phosphate + acyl carrier protein  (cytoplasm)
   Genes: plsY [WP_004464185.1] or (NEIFLAOT_RS02560 and NEIFLAOT_RS09670)

117. 1-tetradecanoyl-sn-glycerol 3-phosphate O-acyltransferase (n-C14:0), EC 2.3.1.51
   1-tetradecanoyl-sn-glycerol 3-phosphate + Myristoyl-ACP (n-C14:0ACP) → acyl carrier protein + 1,2-ditetradecanoyl-sn-glycerol 3-phosphate  (cytoplasm)
   Genes: NEIFLAOT_RS02665 or NEIFLAOT_RS07475 or NEIFLAOT_RS05070 or FAH67_RS10685 [WP_003680357.1] or FAH67_RS05445 [WP_004464208.1] or NEIFLAOT_RS06795

118. glycerol-3-phosphate acyltransferase (C14:1), EC 2.3.1.15
   Glycerol 3-phosphate + cis-tetradec-7-enoyl-[acyl-carrier protein] (n-C14:1) → 1-tetradec-7-enoyl-sn-glycerol 3-phosphate + acyl carrier protein  (cytoplasm)
   Genes: plsY [WP_004464185.1] or (NEIFLAOT_RS09670 and NEIFLAOT_RS02560)

119. 1-tetradec-7-enoyl-sn-glycerol 3-phosphate O-acyltransferase (n-C14:1), EC 2.3.1.51
   1-tetradec-7-enoyl-sn-glycerol 3-phosphate + cis-tetradec-7-enoyl-[acyl-carrier protein] (n-C14:1) → acyl carrier protein + 1,2-ditetradec-7-enoyl-sn-glycerol 3-phosphate  (cytoplasm)
   Genes: FAH67_RS05445 [WP_004464208.1] or FAH67_RS10685 [WP_003680357.1] or NEIFLAOT_RS06795 or NEIFLAOT_RS05070 or NEIFLAOT_RS07475 or NEIFLAOT_RS02665

120. glycerol-3-phosphate acyltransferase (C16:0), EC 2.3.1.15
   Glycerol 3-phosphate + Palmitoyl-ACP (n-C16:0ACP) → 1-hexadecanoyl-sn-glycerol 3-phosphate + acyl carrier protein  (cytoplasm)
   Genes: plsY [WP_004464185.1] or (NEIFLAOT_RS09670 and NEIFLAOT_RS02560)

121. 1-hexadecanoyl-sn-glycerol 3-phosphate O-acyltransferase (n-C16:0), EC 2.3.1.51
   1-hexadecanoyl-sn-glycerol 3-phosphate + Palmitoyl-ACP (n-C16:0ACP) → acyl carrier protein + 1,2-dihexadecanoyl-sn-glycerol 3-phosphate  (cytoplasm)
   Genes: NEIFLAOT_RS05070 or NEIFLAOT_RS02665 or NEIFLAOT_RS07475 or NEIFLAOT_RS06795 or FAH67_RS05445 [WP_004464208.1] or FAH67_RS10685 [WP_003680357.1]

122. glycerol-3-phosphate acyltransferase (C16:1), EC 2.3.1.15
   Glycerol 3-phosphate + cis-hexadec-9-enoyl-[acyl-carrier protein] (n-C16:1) → 1-hexadec-9-enoyl-sn-glycerol 3-phosphate + acyl carrier protein  (cytoplasm)
   Genes: plsY [WP_004464185.1] or (NEIFLAOT_RS09670 and NEIFLAOT_RS02560)

123. 1-hexadec-7-enoyl-sn-glycerol 3-phosphate O-acyltransferase (n-C16:1), EC 2.3.1.51
   1-hexadec-9-enoyl-sn-glycerol 3-phosphate + cis-hexadec-9-enoyl-[acyl-carrier protein] (n-C16:1) → acyl carrier protein + 1,2-dihexadec-9-enoyl-sn-glycerol 3-phosphate  (cytoplasm)
   Genes: FAH67_RS10685 [WP_003680357.1] or FAH67_RS05445 [WP_004464208.1] or NEIFLAOT_RS06795 or NEIFLAOT_RS07475 or NEIFLAOT_RS02665 or NEIFLAOT_RS05070

124. glycerol-3-phosphate acyltransferase (C18:0), EC 2.3.1.15
   Glycerol 3-phosphate + Octadecanoyl-ACP (n-C18:0ACP) → 1-octadecanoyl-sn-glycerol 3-phosphate + acyl carrier protein  (cytoplasm)
   Genes: plsY [WP_004464185.1] or (NEIFLAOT_RS02560 and NEIFLAOT_RS09670)

125. 1-octadecanoyl-sn-glycerol 3-phosphate O-acyltransferase (n-C18:0), EC 2.3.1.51
   1-octadecanoyl-sn-glycerol 3-phosphate + Octadecanoyl-ACP (n-C18:0ACP) → acyl carrier protein + 1,2-dioctadecanoyl-sn-glycerol 3-phosphate  (cytoplasm)
   Genes: FAH67_RS05445 [WP_004464208.1] or FAH67_RS10685 [WP_003680357.1] or NEIFLAOT_RS06795 or NEIFLAOT_RS05070 or NEIFLAOT_RS07475 or NEIFLAOT_RS02665

126. glycerol-3-phosphate acyltransferase (C18:1), EC 2.3.1.15
   Glycerol 3-phosphate + cis-octadec-11-enoyl-[acyl-carrier protein] (n-C18:1) → 1-octadec-11-enoyl-sn-glycerol 3-phosphate + acyl carrier protein  (cytoplasm)
   Genes: plsY [WP_004464185.1] or (NEIFLAOT_RS09670 and NEIFLAOT_RS02560)

127. 1-octadec-7-enoyl-sn-glycerol 3-phosphate O-acyltransferase (n-C18:1), EC 2.3.1.51
   1-octadec-11-enoyl-sn-glycerol 3-phosphate + cis-octadec-11-enoyl-[acyl-carrier protein] (n-C18:1) → acyl carrier protein + 1,2-dioctadec-11-enoyl-sn-glycerol 3-phosphate  (cytoplasm)
   Genes: FAH67_RS10685 [WP_003680357.1] or FAH67_RS05445 [WP_004464208.1] or NEIFLAOT_RS06795 or NEIFLAOT_RS02665 or NEIFLAOT_RS07475 or NEIFLAOT_RS05070

128. Glycerol-3-Phosphate Dehydrogenase (NAD), EC 1.1.1.94
   Glycerol 3-phosphate + NAD+ ⇌ Dihydroxyacetone phosphate + H+ + NADH  (cytoplasm)
   Genes: NEIFLAOT_RS08325 or NEIFLAOT_RS08325

129. Alkaline Phosphatase, EC 3.1.3.1
   Dihydroxyacetone phosphate + H2O → glycerone + phosphate  (cytoplasm)
   Genes: WP_003680990.1 or NEIFLAOT_RS00290

130. dihydroxyacetone kinase, EC 2.7.1.29
   ATP + glycerone → ADP + Dihydroxyacetone phosphate + H+  (cytoplasm)
   Genes: NEIFLAOT_RS09425

131. glycerol-3-phosphate dehydrogenase (NADP), EC 1.1.1.94
   Glycerol 3-phosphate + NADP+ → Dihydroxyacetone phosphate + H+ + NADPH  (cytoplasm)
   Genes: NEIFLAOT_RS08325 or NEIFLAOT_RS08325

132. glycerol-3-phosphate dehydrogenase (ubiquinone-8), EC 1.1.99.5
   Glycerol 3-phosphate + Ubiquinone-8 → Dihydroxyacetone phosphate + Ubiquinol-8  (cytoplasm)
   Genes: FAH67_RS11175 [WP_003681507.1]

133. glycerol 3 phosphate dehydrogenase FAD irreversible
   FAD + Glycerol 3-phosphate → Dihydroxyacetone phosphate + FADH2  (cytoplasm)
   Genes: FAH67_RS11175 [WP_003681507.1]

134. Phosphatidylcholine:Sterol O-Acyltransferase, EC 2.3.1.43
   cholesterol + Phosphatidylcholine → lysophosphatidylcholine + cholesterol ester  (cytoplasm)
   Genes: bioF [WP_003679841.1] or NEIFLAOT_RS03200

135. Lysolecithin 2,3-acylmutase
   2-Acyl-Sn-Glycero-3-Phosphocholine ⇌ lysophosphatidylcholine  (cytoplasm)
   Genes: NEIFLAOT_RS10365 or glmM [WP_003682546.1]

136. anteisoheptadecanoyl-Diacylglycerol kinase, EC 2.7.1.107
   1,2-Dianteisoheptadecanoyl-sn-glycerol + ATP → ADP + H+ + 1,2-dianteisoheptadecanoyl-sn-glycerol 3-phosphate (14-methyl-hexadecanoyl, anteiso-C17)  (cytoplasm)
   Genes: WP_050772640.1 or WP_003679930.1 or NEIFLAOT_RS09210

137. anteisopentadecanoyl-Diacylglycerol kinase, EC 2.7.1.107
   1,2-Dianteisopentadecanoyl-sn-glycerol + ATP → ADP + H+ + 1,2-dianteisopentadecanoyl-sn-glycerol 3-phosphate (12-methyl-tetradecanoyl, anteiso-C15)  (cytoplasm)
   Genes: WP_050772640.1 or NEIFLAOT_RS09210 or WP_003679930.1

138. isoheptadecanoyl-Diacylglycerol kinase, EC 2.7.1.107
   1,2-Diisoheptadecanoyl-sn-glycerol + ATP → ADP + H+ + 1,2-diisoheptadecanoyl-sn-glycerol 3-phosphate (15-methyl-hexadecanoyl, iso-C17)  (cytoplasm)
   Genes: WP_003679930.1 or NEIFLAOT_RS09210 or WP_050772640.1

139. isohexadecanoyl-Diacylglycerol kinase, EC 2.7.1.107
   1,2-Diisohexadecanoyl-sn-glycerol + ATP → ADP + H+ + 1,2-diisohexadecanoyl-sn-glycerol 3-phosphate (14-methyl-pentadecanoyl, iso-C16)  (cytoplasm)
   Genes: WP_050772640.1 or NEIFLAOT_RS09210 or WP_003679930.1

140. isopentadecanoyl-Diacylglycerol kinase, EC 2.7.1.107
   1,2-Diisopentadecanoyl-sn-glycerol + ATP → ADP + H+ + 1,2-diisopentadecanoyl-sn-glycerol 3-phosphate (13-methyl-tetradecanoyl, iso-C15)  (cytoplasm)
   Genes: NEIFLAOT_RS09210 or WP_003679930.1 or WP_050772640.1

141. isotetradecanoyl-Diacylglycerol kinase, EC 2.7.1.107
   1,2-Diisotetradecanoyl-sn-glycerol + ATP → ADP + H+ + 1,2-diisotetradecanoyl-sn-glycerol 3-phosphate (12-methyl-tridecanoyl, iso-C14)  (cytoplasm)
   Genes: WP_050772640.1 or NEIFLAOT_RS09210 or WP_003679930.1

142. CTP:N-methylethanolamine-phosphate cytidylyltransferase
   N-methylethanolaminium phosphate(1-) + CTP + H+ ⇌ CDP-N-methylethanolamine + Diphosphate  (cytoplasm)
   Genes: ispD [WP_003679069.1] or NEIFLAOT_RS01030

143. Phosphoethanolamine Cytidyltransferase, EC 2.7.7.14
   CTP + O-phosphonatoethanaminium(1-) + H+ → CDP-ethanolamine(1-) + Diphosphate  (cytoplasm)
   Genes: NEIFLAOT_RS10740

144. Alkyl Acylglycerol Phosphoethanolamine Transferase
   1-alkyl 2-acylglycerol + CDP-ethanolamine(1-) + H+ → 1-alkyl 2-acylglycerol 3-phosphoethanolamine + CMP + H2O  (cytoplasm)
   Genes: NEIFLAOT_RS09125 or mraY [WP_003681888.1]

Subsystem: Glycerophospholipid metabolism